Mitochondrial fatty acid beta-oxidation in Danio rerio

Class: Lipid metabolism. Proteins placed by automatic annotation (unreviewed entries).

Member: medium-chain acyl-CoA dehydrogenase (EC 1.3.8.7). Genes: acadm (A2CG95)
  hexanoyl-CoA + oxidized [electron-transfer flavoprotein] + H(+) = (2E)-hexenoyl-CoA + reduced [electron-transfer flavoprotein] [RHEA:43464]
  oxidized [electron-transfer flavoprotein] + hexadecanoyl-CoA + H(+) = (2E)-hexadecenoyl-CoA + reduced [electron-transfer flavoprotein] [RHEA:43448]
  tetradecanoyl-CoA + oxidized [electron-transfer flavoprotein] + H(+) = (2E)-tetradecenoyl-CoA + reduced [electron-transfer flavoprotein] [RHEA:47316]
  dodecanoyl-CoA + oxidized [electron-transfer flavoprotein] + H(+) = (2E)-dodecenoyl-CoA + reduced [electron-transfer flavoprotein] [RHEA:47296]
  a medium-chain 2,3-saturated fatty acyl-CoA + oxidized [electron-transfer flavoprotein] + H(+) = a medium-chain (2E)-enoyl-CoA + reduced [electron-transfer flavoprotein] [RHEA:14477]
  pentanoyl-CoA + oxidized [electron-transfer flavoprotein] + H(+) = (2E)-pentenoyl-CoA + reduced [electron-transfer flavoprotein] [RHEA:43456]
  decanoyl-CoA + oxidized [electron-transfer flavoprotein] + H(+) = (2E)-decenoyl-CoA + reduced [electron-transfer flavoprotein] [RHEA:48176]
  octanoyl-CoA + oxidized [electron-transfer flavoprotein] + H(+) = (2E)-octenoyl-CoA + reduced [electron-transfer flavoprotein] [RHEA:48180]
Member: long-chain-acyl-CoA dehydrogenase (EC 1.3.8.8). Genes: acadl (Q7ZYX3)
  hexanoyl-CoA + oxidized [electron-transfer flavoprotein] + H(+) = (2E)-hexenoyl-CoA + reduced [electron-transfer flavoprotein] [RHEA:43464]
  oxidized [electron-transfer flavoprotein] + hexadecanoyl-CoA + H(+) = (2E)-hexadecenoyl-CoA + reduced [electron-transfer flavoprotein] [RHEA:43448]
  tetradecanoyl-CoA + oxidized [electron-transfer flavoprotein] + H(+) = (2E)-tetradecenoyl-CoA + reduced [electron-transfer flavoprotein] [RHEA:47316]
  dodecanoyl-CoA + oxidized [electron-transfer flavoprotein] + H(+) = (2E)-dodecenoyl-CoA + reduced [electron-transfer flavoprotein] [RHEA:47296]
  decanoyl-CoA + oxidized [electron-transfer flavoprotein] + H(+) = (2E)-decenoyl-CoA + reduced [electron-transfer flavoprotein] [RHEA:48176]
  octanoyl-CoA + oxidized [electron-transfer flavoprotein] + H(+) = (2E)-octenoyl-CoA + reduced [electron-transfer flavoprotein] [RHEA:48180]
  oxidized [electron-transfer flavoprotein] + (9Z)-octadecenoyl-CoA + H(+) = (2E,9Z)-octadecadienoyl-CoA + reduced [electron-transfer flavoprotein] [RHEA:47300]
  octadecanoyl-CoA + oxidized [electron-transfer flavoprotein] + H(+) = (2E)-octadecenoyl-CoA + reduced [electron-transfer flavoprotein] [RHEA:47240]
  a long-chain 2,3-saturated fatty acyl-CoA + oxidized [electron-transfer flavoprotein] + H(+) = a long-chain (2E)-enoyl-CoA + reduced [electron-transfer flavoprotein] [RHEA:17721]
  eicosanoyl-CoA + oxidized [electron-transfer flavoprotein] + H(+) = (2E)-eicosenoyl-CoA + reduced [electron-transfer flavoprotein] [RHEA:47236]
  docosanoyl-CoA + oxidized [electron-transfer flavoprotein] + H(+) = (2E)-docosenoyl-CoA + reduced [electron-transfer flavoprotein] [RHEA:47228]
  (5Z)-tetradecenoyl-CoA + oxidized [electron-transfer flavoprotein] + H(+) = (2E,5Z)-tetradecadienoyl-CoA + reduced [electron-transfer flavoprotein] [RHEA:47448]
  tetracosanoyl-CoA + oxidized [electron-transfer flavoprotein] + H(+) = (2E)-tetracosenoyl-CoA + reduced [electron-transfer flavoprotein] [RHEA:47232]
Other members. Genes: acadl (A0A8M1PIZ1)
